Organism: Rattus norvegicus (translated from human by orthology)

Regulation collected from pathway and interaction resources:
Mapk8 acts on [this gene product] [PhosphoSite; PMID 28011284]
Pim1 (Serine/threonine-protein kinase pim-1) acts on [this gene product] [HPRD, Lit-BM-17, PhosphoPoint, Wang; PMID 9809063]
Signalling regulators without a cited paper, each activates [this gene product]: A6K2L5 [Wang]; Mapkapk5 [PhosphoNetworks, Wang]
Foxp3 regulates transcription of [this gene product] [HTRIdb; PMID 20554955]
Nfkb2 induces transcription of [this gene product] [ReMap, TRRUST, DoRothEA confidence A; PMID 20363924]
Srebf1 (Sterol regulatory element-binding protein 1) represses transcription of [this gene product] [SIGNOR; PMID 29296233]
Srebf2 induces transcription of [this gene product] [SIGNOR; PMID 29296233]
Binding partners, no direction known: A0A8I5ZY95 [HPRD, Lit-BM-17, Wang; PMID 8756344, 9809063]; A6J0T4 [DIP, IntAct; PMID 20937909]; Crebbp [HPRD, NetPath, Wang; PMID 15695802]; Mtdh [HINT, IntAct; PMID 24981741, 25242325, 33961781, 34591612]; Rbpj [BioGRID, HINT, HPRD, Lit-BM-17; PMID 9874765, 10644367, 7651391]; [this gene product] [HINT, NetPath; PMID 20937909, 25242325, 35121987, 15695802]

Target: Snd1
Identifier: Q66X93
Protein name: Staphylococcal nuclease domain-containing protein 1